L-histidine biosynthesis in Rhodococcus triatomae

Class: Amino-acid biosynthesis. Proteins placed by automatic annotation (unreviewed entries).

Sub-pathway: L-histidine from 5-phospho-alpha-D-ribose 1-diphosphate
Step 1 of 9: ATP phosphoribosyltransferase (EC 2.4.2.17). Genes: hisG (SAMN05444695_11270, A0A1G8P635)
  1-(5-phospho-beta-D-ribosyl)-ATP + diphosphate = 5-phospho-alpha-D-ribose 1-diphosphate + ATP [RHEA:18473]
Step 2 of 9: phosphoribosyl-ATP diphosphatase (EC 3.6.1.31). Genes: hisE (SAMN05444695_11271, A0A1G8P5Q6)
  1-(5-phospho-beta-D-ribosyl)-ATP + H2O = 1-(5-phospho-beta-D-ribosyl)-5'-AMP + diphosphate + H(+) [RHEA:22828]
Step 3 of 9: phosphoribosyl-AMP cyclohydrolase (EC 3.5.4.19); phosphoribosyl-ATP diphosphatase (EC 3.6.1.31). Genes: hisI (SAMN05444695_102106, A0A1G8CSS4)
  1-(5-phospho-beta-D-ribosyl)-5'-AMP + H2O = 1-(5-phospho-beta-D-ribosyl)-5-[(5-phospho-beta-D-ribosylamino)methylideneamino]imidazole-4-carboxamide [RHEA:20049]
  1-(5-phospho-beta-D-ribosyl)-ATP + H2O = 1-(5-phospho-beta-D-ribosyl)-5'-AMP + diphosphate + H(+) [RHEA:22828]
Step 4 of 9: 1-(5-phosphoribosyl)-5-[(5-phosphoribosylamino)methylideneamino]imidazole-4-carboxamide isomerase (EC 5.3.1.16). Genes: hisA (SAMN05444695_102109, A0A1G8CTK0)
  1-(5-phospho-beta-D-ribosyl)-5-[(5-phospho-beta-D-ribosylamino)methylideneamino]imidazole-4-carboxamide = 5-[(5-phospho-1-deoxy-D-ribulos-1-ylimino)methylamino]-1-(5-phospho-beta-D-ribosyl)imidazole-4-carboxamide [RHEA:15469]
Step 5 of 9: imidazole glycerol-phosphate synthase (EC 4.3.2.10). Genes: hisF (SAMN05444695_102107, A0A1G8CST1)
  5-[(5-phospho-1-deoxy-D-ribulos-1-ylimino)methylamino]-1-(5-phospho-beta-D-ribosyl)imidazole-4-carboxamide + L-glutamine = D-erythro-1-(imidazol-4-yl)glycerol 3-phosphate + 5-amino-1-(5-phospho-beta-D-ribosyl)imidazole-4-carboxamide + L-glutamate + H(+) [RHEA:24793]
Step 5 of 9: imidazole glycerol-phosphate synthase (EC 4.3.2.10); glutaminase (EC 3.5.1.2). Genes: hisH (SAMN05444695_102111, A0A1G8CTZ1)
  5-[(5-phospho-1-deoxy-D-ribulos-1-ylimino)methylamino]-1-(5-phospho-beta-D-ribosyl)imidazole-4-carboxamide + L-glutamine = D-erythro-1-(imidazol-4-yl)glycerol 3-phosphate + 5-amino-1-(5-phospho-beta-D-ribosyl)imidazole-4-carboxamide + L-glutamate + H(+) [RHEA:24793]
  L-glutamine + H2O = L-glutamate + NH4(+) [RHEA:15889]
Step 6 of 9: imidazoleglycerol-phosphate dehydratase (EC 4.2.1.19). Genes: hisB (SAMN05444695_102114, A0A1G8CUR3)
  D-erythro-1-(imidazol-4-yl)glycerol 3-phosphate = 3-(imidazol-4-yl)-2-oxopropyl phosphate + H2O [RHEA:11040]
Step 7 of 9: histidinol-phosphate transaminase (EC 2.6.1.9). Genes: hisC (SAMN05444695_102115, A0A1G8CUV5)
  L-histidinol phosphate + 2-oxoglutarate = 3-(imidazol-4-yl)-2-oxopropyl phosphate + L-glutamate [RHEA:23744]
Step 8 of 9: histidinol-phosphatase (EC 3.1.3.15). Genes: SAMN05444695_103144 (A0A1G8F1X7)
  L-histidinol phosphate + H2O = L-histidinol + phosphate [RHEA:14465]
Step 9 of 9: histidinol dehydrogenase (EC 1.1.1.23). Genes: hisD (SAMN05444695_102116, A0A1G8CTZ3)
  L-histidinol + 2 NAD(+) + H2O = L-histidine + 2 NADH + 3 H(+) [RHEA:20641]
